One subsystem of AGORA2 Bacteroides xylanisolvens ERR2230096, a genome-scale metabolic model of Bacteroides xylanisolvens ERR2230096, version 2.01: 25 reactions and 24 genes.

- chorismate + L-glutamine → 4-amino-4-deoxychorismate + L-glutamate in the cytosol. 4-amino-4-deoxychorismate synthase (EC 2.6.1.85), encoded by ERR2230096.contigs.RAST.CDS.4481 or ERR2230096.contigs.RAST.CDS.4481 or ERR2230096.contigs.RAST.CDS.473.
- 4-amino-4-deoxychorismate → 4-Aminobenzoate + H+ + Pyruvate in the cytosol. 4-aminobenzoate synthase (EC 4.1.3.38), encoded by ERR2230096.contigs.RAST.CDS.472.
- 2-Amino-4-hydroxy-6-hydroxymethyl-7,8-dihydropteridine + 4-Aminobenzoate → Dihydropteroate + H2O in the cytosol. dihydropteroate synthase (EC 2.5.1.15), encoded by ERR2230096.contigs.RAST.CDS.2640.
- ATP + Dihydropteroate + L-glutamate → ADP + 7,8-Dihydrofolate + H+ + phosphate in the cytosol. dihydrofolate synthase (EC 6.3.2.12), encoded by ERR2230096.contigs.RAST.CDS.1208 and ERR2230096.contigs.RAST.CDS.1208.
- 7,8-Dihydrofolate + NADP+ ⇌ Folate + NADPH in the cytosol. dihydrofolate reductase (EC 1.5.1.3), encoded by ERR2230096.contigs.RAST.CDS.1289 or ERR2230096.contigs.RAST.CDS.2230 or ERR2230096.contigs.RAST.CDS.1126.
- 7,8-Dihydrofolate + H+ + NADPH ⇌ NADP+ + 5,6,7,8-Tetrahydrofolate in the cytosol. Dihydrofolate Reductase (EC 1.5.1.3), encoded by ERR2230096.contigs.RAST.CDS.2230 or ERR2230096.contigs.RAST.CDS.1289 or ERR2230096.contigs.RAST.CDS.1126.
- ATP + L-glutamate + 5,6,7,8-Tetrahydrofolate → ADP + H+ + phosphate + Tetrahydrofolyl-[Glu](2) in the cytosol. TetrahydrofolateL-glutamate gamma-ligase (ADP-forming) (EC 6.3.2.17), encoded by ERR2230096.contigs.RAST.CDS.1208 and ERR2230096.contigs.RAST.CDS.1208.
- ATP + Formate + 5,6,7,8-Tetrahydrofolate → 10-Formyltetrahydrofolate + ADP + phosphate in the cytosol. Formate-Tetrahydrofolate Ligase (EC 6.3.2.17), encoded by ERR2230096.contigs.RAST.CDS.3267.
- 10-Formyltetrahydrofolate + ATP + 4 L-glutamate → 10-formyltetrahydrofolate-[Glu](5) + ADP + 3 H2O + H+ + phosphate in the cytosol. Folylpolyglutamate Synthetase (10Fthf) (EC 6.3.2.17), encoded by ERR2230096.contigs.RAST.CDS.1208 and ERR2230096.contigs.RAST.CDS.1208.
- 10-Formyltetrahydrofolate + H2O → Formate + H+ + 5,6,7,8-Tetrahydrofolate in the cytosol. formyltetrahydrofolate deformylase (EC 3.5.1.10), encoded by ERR2230096.contigs.RAST.CDS.4769.
- 5-Formiminotetrahydrofolate + L-glutamate ⇌ N-Formimidoyl-L-glutamate + H+ + 5,6,7,8-Tetrahydrofolate in the cytosol. Glutamate formiminotransferase (EC 2.1.2.5) @ Glutamate formyltransferase, encoded by ERR2230096.contigs.RAST.CDS.1994.
- H2O + 5,10-Methenyltetrahydrofolate ⇌ 10-Formyltetrahydrofolate + H+ in the cytosol. Methenyltetrahydrofolate Cyclohydrolase (EC 3.5.4.9), encoded by ERR2230096.contigs.RAST.CDS.3267 or (ERR2230096.contigs.RAST.CDS.225 and ERR2230096.contigs.RAST.CDS.225).
- 2-Amino-4-hydroxy-6-hydroxymethyl-7,8-dihydropteridine diphosphate + 4-Aminobenzoate → Dihydropteroate + Diphosphate in the cytosol. dihydropteroate synthase (EC 2.5.1.15), encoded by ERR2230096.contigs.RAST.CDS.2640.
- 7,8-dihydroneopterin 3-triphosphate(4-) + 3 H2O → Dihydroneopterin + 2 H+ + 3 phosphate in the cytosol. alkaline phosphatase (Dihydroneopterin) (EC 3.1.3.1), encoded by ERR2230096.contigs.RAST.CDS.3699 or ERR2230096.contigs.RAST.CDS.2463 or ERR2230096.contigs.RAST.CDS.853.
- Dihydroneopterin → 2-Amino-4-hydroxy-6-hydroxymethyl-7,8-dihydropteridine + glycolaldehyde in the cytosol. dihydroneopterin aldolase (EC 4.1.2.25), encoded by ERR2230096.contigs.RAST.CDS.5034.
- 2-Amino-4-hydroxy-6-hydroxymethyl-7,8-dihydropteridine + ATP → 2-Amino-4-hydroxy-6-hydroxymethyl-7,8-dihydropteridine diphosphate + AMP + H+ in the cytosol. 2-amino-4-hydroxy-6-hydroxymethyldihydropteridine diphosphokinase (EC 2.7.6.3), encoded by ERR2230096.contigs.RAST.CDS.3229 or ERR2230096.contigs.RAST.CDS.172.
- meso-2,6-Diaminoheptanedioate + H2O + NADP+ ⇌ H+ + L-2-Amino-6-oxopimelate + NADPH + Ammonium in the cytosol. Meso-diaminopimelate D-dehydrogenase (EC 1.4.1.16), encoded by ERR2230096.contigs.RAST.CDS.1267.
- 5-Formiminotetrahydrofolate + 2 H+ ⇌ 5,10-Methenyltetrahydrofolate + Ammonium in the cytosol. Formiminotetrahydrofolate Cyclodeaminase (Ec 4.3.1.4) (EC 3.2.1.18), encoded by ERR2230096.contigs.RAST.CDS.1997.
- 5,10-Methylenetetrahydrofolate + NADP+ ⇌ 5,10-Methenyltetrahydrofolate + NADPH in the cytosol. Methylenetetrahydrofolate Dehydrogenase (NADP) (EC 1.5.1.5), encoded by ERR2230096.contigs.RAST.CDS.225 and ERR2230096.contigs.RAST.CDS.225.
- 5-formyltetrahydrofolate(2-) + ATP → ADP + 5,10-Methenyltetrahydrofolate + phosphate in the cytosol. 5-Formethyltetrahydrofolate Cyclo-Ligase (EC 6.3.3.2), encoded by ERR2230096.contigs.RAST.CDS.274.
- 5-Methyltetrahydrofolate + NADP+ ⇌ 2 H+ + 5,10-Methylenetetrahydrofolate + NADPH in the cytosol. methylenetetrahydrofolate reductase NADPH2 (EC 1.5.1.20), encoded by ERR2230096.contigs.RAST.CDS.2360.
- GTP + H2O → Formamidopyrimidine nucleoside triphosphate in the cytosol. GTP 7, 8-8, 9-Dihydrolase (EC 3.5.4.16), encoded by ERR2230096.contigs.RAST.CDS.2526 or ERR2230096.contigs.RAST.CDS.5197.
- Formamidopyrimidine nucleoside triphosphate + H2O → 2,5-Diaminopyrimidine nucleoside triphosphate + Formate + H+ in the cytosol. Formamidopyrimidine Nucleoside Triphosphate 7, 8-8, 9-Dihydrolase (EC 3.5.4.16), encoded by ERR2230096.contigs.RAST.CDS.2526 or ERR2230096.contigs.RAST.CDS.5197.
- 2,5-Diaminopyrimidine nucleoside triphosphate → 2,5-Diamino-6-(5-triphosphoryl-3,4-trihydroxy-2-oxopentyl)- amino-4-oxopyrimidine in the cytosol. GTP 7, 8-8, 9-Dihydrolase (EC 3.5.4.16), encoded by ERR2230096.contigs.RAST.CDS.2526 or ERR2230096.contigs.RAST.CDS.5197.
- 7,8-dihydroneopterin 3-triphosphate(4-) + H2O → 2,5-Diamino-6-(5-triphosphoryl-3,4-trihydroxy-2-oxopentyl)- amino-4-oxopyrimidine in the cytosol. 2-Amino-4-Hydroxy-6- (Erythro-1, 2, 3-Trihydroxypropyl) Dihydropteridine Triphosphate 7, 8-8, 9-Dihydrolase (EC 3.5.4.16), encoded by ERR2230096.contigs.RAST.CDS.5197 or ERR2230096.contigs.RAST.CDS.2526.

Genes: ERR2230096.contigs.RAST.CDS.472, ERR2230096.contigs.RAST.CDS.4481, ERR2230096.contigs.RAST.CDS.473, ERR2230096.contigs.RAST.CDS.3699, ERR2230096.contigs.RAST.CDS.2463, ERR2230096.contigs.RAST.CDS.853, ERR2230096.contigs.RAST.CDS.1267, ERR2230096.contigs.RAST.CDS.1289, ERR2230096.contigs.RAST.CDS.2230, ERR2230096.contigs.RAST.CDS.1126, ERR2230096.contigs.RAST.CDS.1208, ERR2230096.contigs.RAST.CDS.5034, ERR2230096.contigs.RAST.CDS.2640, ERR2230096.contigs.RAST.CDS.1997, ERR2230096.contigs.RAST.CDS.274, ERR2230096.contigs.RAST.CDS.4769, ERR2230096.contigs.RAST.CDS.3267, ERR2230096.contigs.RAST.CDS.1994, ERR2230096.contigs.RAST.CDS.3229, ERR2230096.contigs.RAST.CDS.172, ERR2230096.contigs.RAST.CDS.2360, ERR2230096.contigs.RAST.CDS.225, ERR2230096.contigs.RAST.CDS.2526, ERR2230096.contigs.RAST.CDS.5197

Subsystem: Folate metabolism